Complex: Predicted complex AGO1-AGO2-AGO3-AGO4 and others
Organism: Homo sapiens
Complex Portal accession: CPX-11603

Components:
1. TNRC6A (Trinucleotide repeat-containing gene 6A protein, UniProt Q8NDV7)
2. AGO3 (Protein argonaute-3, UniProt Q9H9G7)
3. AGO4 (Protein argonaute-4, UniProt Q9HCK5)
4. AGO2 (Protein argonaute-2, UniProt Q9UKV8)
5. AGO1 (Protein argonaute-1, UniProt Q9UL18)
6. TNRC6B (Trinucleotide repeat-containing gene 6B protein, UniProt Q9UPQ9)

hu.MAP: huMAP3_04863.1
Evidence: machine learning method evidence used in automatic assertion (ECO:0008004)